Protoheme biosynthesis in Candidatus Enterovibrio altilux

Class: Porphyrin-containing compound metabolism. Proteins placed by automatic annotation (unreviewed entries).

Sub-pathway: protoheme from protoporphyrin-IX
Step 1 of 1: protoporphyrin ferrochelatase (EC 4.98.1.1); coproporphyrin ferrochelatase (EC 4.99.1.9). Genes: hemH (BTN50_0482, A0A291B7N7)
  heme b + 2 H(+) = protoporphyrin IX + Fe(2+) [RHEA:22584]
  Fe-coproporphyrin III + 2 H(+) = coproporphyrin III + Fe(2+) [RHEA:49572]

Not placed at a step:
Other members. Genes: BTN50_0737 (A0A291B8C4)
